Mycobactin biosynthesis in Streptomyces longwoodensis

Class: Siderophore biosynthesis. Proteins placed by automatic annotation (unreviewed entries).

Other members. Genes: AQJ30_34990 (A0A101QNM0), AQJ30_27900 (A0A101QRT3), AQJ30_20885 (A0A117QML7)
